Nutrient uptake > nitrogen assimilation > nitrate uptake system
Digitaria exilis, MapMan bin assignment (PLAZA 5.0)

Identifier: 25.1.2
Parent bin: Nutrient uptake > nitrogen assimilation
Child terms with annotated genes: Nutrient uptake > nitrogen assimilation > nitrate uptake system > nitrate transceptor (NRT1.1) (7); Nutrient uptake > nitrogen assimilation > nitrate uptake system > signalling factor (NRG2) (2); Nutrient uptake > nitrogen assimilation > nitrate uptake system > nitrate transporter (NRT2) (9); Nutrient uptake > nitrogen assimilation > nitrate uptake system > regulatory factor (NRT3) (6)

Nutrient uptake > nitrogen assimilation > nitrate uptake system > nitrate transceptor (NRT1.1) (7):
Dexi6A01G0004420, Dexi6B01G0004090, Dexi1B01G0015070, Dexi9B01G0028230, Dexi9A01G0029380, Dexi9A01G0029390, Dexi9B01G0028210

Nutrient uptake > nitrogen assimilation > nitrate uptake system > signalling factor (NRG2) (2):
Dexi9A01G0028850, Dexi9B01G0027730

Nutrient uptake > nitrogen assimilation > nitrate uptake system > nitrate transporter (NRT2) (9):
Dexi1B01G0000950, Dexi5B01G0024800, Dexi1B01G0000910, Dexi1A01G0000980, Dexi1A01G0001030, Dexi5A01G0017480, Dexi5B01G0017780, Dexi1A01G0001020, Dexi1B01G0000960

Nutrient uptake > nitrogen assimilation > nitrate uptake system > regulatory factor (NRT3) (6):
Dexi1A01G0019260, Dexi1A01G0019280, Dexi1B01G0017890, Dexi1B01G0017900, Dexi7A01G0009990, Dexi7B01G0010890
